# RNA processing > pre-mRNA splicing > U2-type-intron-specific major spliceosome > U4/U6 U5 small nuclear ribonucleoprotein particle (snRNP) > protein factor (PRPF3)

Organism: Calamus simplicifolius
Source: MapMan bin assignment (PLAZA 5.0)

Genes assigned to this bin (2):
- CALSI_Maker00010595
- CALSI_Maker00006092

Identifier: 16.2.1.5.3
Parent bin: RNA processing > pre-mRNA splicing > U2-type-intron-specific major spliceosome > U4/U6 U5 small nuclear ribonucleoprotein particle (snRNP)
